MapMan bin: Protein modification > phosphorylation > TKL protein kinase superfamily > LRR-X protein kinase families > protein kinase (LRR-Xa)
Species: Erigeron canadensis
Database: MapMan bin assignment (PLAZA 5.0)
Identifier: 18.4.1.10.1
Parent bin: Protein modification > phosphorylation > TKL protein kinase superfamily > LRR-X protein kinase families

Genes assigned to this bin (4):
ECA234G3426, ECA246G1520, ECA247G2805, ECA248G2114
